A KEGG organism pathway
Organism: Dokdonella koreensis (Prokaryotes > Bacteria > other Gammaproteobacteria > Dokdonella)
Genes are placed on KEGG's reference pathway by orthology. The organism may not use every step.

## Reactions
  di-trans,poly-cis-Undecaprenyl diphosphate => di-trans,poly-cis-Undecaprenyl phosphate. di-trans,poly-cis-Undecaprenyl diphosphate + H2O <=> di-trans,poly-cis-Undecaprenyl phosphate + Orthophosphate (R05627, EC 3.6.1.27). Catalysed by undecaprenyl-diphosphatase: I596_3682; undecaprenyl-diphosphatase: I596_2577.
  UDP-D-glucose + 1,2-Diacyl-sn-glycerol => beta-Glc-DAG. UDP-D-glucose + 1,2-Diacyl-sn-glycerol <=> UDP + beta-Glc-DAG (R12898, EC 2.4.1.315). Catalysed by processive 1,2-diacylglycerol beta-glucosyltransferase: I596_2961.
  UDP-D-glucose + beta-Glc-DAG => Glc2-DAG. UDP-D-glucose + beta-Glc-DAG <=> UDP + Glc2-DAG (R12899, EC 2.4.1.315). Catalysed by processive 1,2-diacylglycerol beta-glucosyltransferase: I596_2961.

The pathway described above: Teichoic acid biosynthesis - Dokdonella koreensis
KEGG pathway dko00552
Class: Metabolism > Glycan biosynthesis and metabolism

Teichoic acids (TAs) are a class of cell surface glycopolymers found in the cell wall of Gram-positive bacteria. They are anionic polymers consisting of glycerol phosphate (GroP) or ribitol phosphate (RboP) repeat units linked by phosphodiester bonds. There are two types of teichoic acids: wall teichoic acid (WTA), which is attached to peptidoglycan by a disaccharide linkage unit, and lipoteichoic acid (LTA), which is attached to the plasma membrane by the Glc-DAG anchor. The repat units of both WTA and LTA may further be modified by glycosyl residues and/or D-alanine esters, generating structural variations.
